One subsystem of EMBL GEMs Actinoalloteichus cyanogriseus NRRL B 2194, a genome-scale metabolic model of Actinoalloteichus cyanogriseus NRRL B 2194: 4 reactions and 6 genes.
The model file names no subsystems; reactions are grouped by the subsystem or pathway that their identifiers have in BiGG, VMH, KEGG or MetaCyc, so a group may be only a fragment of its pathway.

1. Methylglyoxal synthase, EC 4.2.3.3
   Dihydroxyacetone phosphate → Methylglyoxal + Phosphate  (cytosol)
   Genes: none (spontaneous)

2. Aldose reductase (methylglyoxal), EC 1.1.1.-
   H+ + Methylglyoxal + NADPH → Acetol + NADP+  (cytosol)
   Genes: WP_026417721.1 or WP_026418211.1 or WP_030107107.1 or WP_030107334.1

3. Lactoylglutathione lyase, EC 4.4.1.5
   Reduced glutathione + Methylglyoxal → (R)-S-Lactoylglutathione  (cytosol)
   Genes: WP_026418469.1

4. Hydroxyacylglutathione hydrolase, EC 3.1.2.6
   H2O + (R)-S-Lactoylglutathione → Reduced glutathione + H+ + D-Lactate  (cytosol)
   Genes: WP_030104645.1

Genes: WP_026417721.1, WP_026418211.1, WP_030107107.1, WP_030107334.1, WP_030104645.1, WP_026418469.1

Subsystem: Methylglyoxal Metabolism